Pathway: Glutathione metabolism - Candidatus Sulfurimonas baltica
KEGG pathway sbal00480
Organism: Candidatus Sulfurimonas baltica (Prokaryotes > Bacteria > Campylobacterota > Sulfurimonas)
Projected from a reference pathway through KEGG orthologs, so not all of it need apply to this organism.
Class: Metabolism > Metabolism of other amino acids

Reactions
* Cys-Gly => Glycine + L-Cysteine. Cys-Gly + H2O <=> L-Cysteine + Glycine (R00899, EC 3.4.11.1, 3.4.11.2). Catalysed by leucyl aminopeptidase: HUE88_05230; aminopeptidase N: pepN (HUE88_09435).
* R-S-Cysteinylglycine => S-Substituted L-cysteine + Glycine. R-S-Cysteinylglycine + H2O <=> S-Substituted L-cysteine + Glycine (R04951, EC 3.4.11.1, 3.4.11.2). Catalysed by leucyl aminopeptidase: HUE88_05230; aminopeptidase N: pepN.
* NADP+ => NADPH. Isocitrate + NADP+ <=> 2-Oxoglutarate + CO2 + NADPH + H+ (R00267, EC 1.1.1.42). Catalysed by isocitrate dehydrogenase: HUE88_06280.
* Putrescine => Spermidine. S-Adenosylmethioninamine + Putrescine <=> 5'-Methylthioadenosine + Spermidine (R01920, EC 2.5.1.16). Catalysed by spermidine synthase: HUE88_13425.
* Cadaverine => Aminopropylcadaverine. S-Adenosylmethioninamine + Cadaverine <=> 5'-Methylthioadenosine + Aminopropylcadaverine (R08359, EC 2.5.1.16). Catalysed by spermidine synthase: HUE88_13425.
